RNA processing > RNA modification > tRNA methylation > tRNA guanosine-methyltransferase (TRM10)
Schrenkiella parvula, MapMan bin assignment (PLAZA 5.0)

Identifier: 16.5.7.11
Parent bin: RNA processing > RNA modification > tRNA methylation

Genes assigned to this bin (1):
- Sp2g12390
